# Selenocompound metabolism - Amycolatopsis sp. YIM 10
KEGG pathway amyy00450
Organism: Amycolatopsis sp. YIM 10 (Prokaryotes > Bacteria > Actinomycetota > Amycolatopsis)
The steps and any description are KEGG's general ones. This genome's genes are matched to them by orthology.
Class: Metabolism > Metabolism of other amino acids

Reactions:
- L-Selenocysteine => L-Alanine + Hydrogen selenide. L-Selenocysteine + Reduced acceptor <=> Hydrogen selenide + L-Alanine + Acceptor (R03599, EC 4.4.1.16). Catalysed by cysteine desulfurase / selenocysteine lyase: sufS2 (YIM_18165), csd2 (YIM_12585).
- Selenate => Adenylyl selenate. ATP + Selenate <=> Diphosphate + Adenylyl selenate (R04929, EC 2.7.7.4). Catalysed by bifunctional enzyme CysN/CysC: cysNC3 (YIM_40615), cysNC1 (YIM_29515); sulfate adenylyltransferase subunit 1: cysNC2 (YIM_38355); sulfate adenylyltransferase subunit 2: cysD4 (YIM_40610), cysD3 (YIM_38350), cysD1 (YIM_29510), cysD2 (YIM_36860).
- L-Selenocysteine => L-Selenocystathionine. O-Phosphorylhomoserine + L-Selenocysteine <=> L-Selenocystathionine + Orthophosphate (R04944, EC 2.5.1.48). Catalysed by cystathionine gamma-synthase: metB (YIM_05040), metC (YIM_00260).
- Selenohomocysteine => L-Selenomethionine. Selenohomocysteine + 5-Methyltetrahydropteroyltri-L-glutamate <=> L-Selenomethionine + Tetrahydropteroyltri-L-glutamate (R09365, EC 2.1.1.13, 2.1.1.14). Catalysed by 5-methyltetrahydrofolate--homocysteine methyltransferase: metH1 (YIM_27390), metH2 (YIM_36155); 5-methyltetrahydropteroyltriglutamate--homocysteine methyltransferase: metE1 (YIM_18315).
- L-Selenomethionine => Methaneselenol. L-Selenomethionine + H2O <=> Methaneselenol + Ammonia + 2-Oxobutanoate (R04770, EC 4.4.1.11). Catalysed by methionine-gamma-lyase: mccB (YIM_36200).
- L-Selenomethionine => Selenomethionyl-tRNA(Met). ATP + L-Selenomethionine + tRNA(Met) <=> AMP + Diphosphate + Selenomethionyl-tRNA(Met) (R04773, EC 6.1.1.10). Catalysed by methionyl-tRNA synthetase: metG (YIM_04655).
- L-Selenocysteine => L-Selenocystathionine. O-Succinyl-L-homoserine + L-Selenocysteine <=> L-Selenocystathionine + Succinate (R04946, EC 2.5.1.48). Catalysed by cystathionine gamma-synthase: metB, metC.
- Selenite => Hydrogen selenide. Hydrogen selenide + 3 NADP+ + 3 H2O <=> Selenite + 3 NADPH + 5 H+ (R03596, EC 1.8.1.9). Catalysed by thioredoxin reductase (NADPH): trxB3 (YIM_48225).
- Methylselenic acid => Methaneselenol. 2 NADPH + 2 H+ + Methylselenic acid <=> 2 NADP+ + 2 H2O + Methaneselenol (R09372, EC 1.8.1.9). Catalysed by thioredoxin reductase (NADPH): trxB3.
